Glutathione biosynthesis in Setophaga kirtlandii

Class: Sulfur metabolism. Proteins placed by automatic annotation (unreviewed entries).

Sub-pathway: glutathione from L-cysteine and L-glutamate
Step 1 of 2: glutamate--cysteine ligase (EC 6.3.2.2). Genes: Gclc (SETKIR_R01042, A0A7L0QIH8)
  L-cysteine + L-glutamate + ATP = gamma-L-glutamyl-L-cysteine + ADP + phosphate + H(+) [RHEA:13285]
Step 2 of 2: glutathione synthase (EC 6.3.2.3). Genes: Gss (SETKIR_R07140, A0A7L0QGR4)
  gamma-L-glutamyl-L-cysteine + glycine + ATP = glutathione + ADP + phosphate + H(+) [RHEA:13557]
  gamma-L-glutamyl-(2S)-2-aminobutanoate + glycine + ATP = ophthalmate + ADP + phosphate + H(+) [RHEA:72075]

Not placed at a step:
Other members. Genes: Gclm (SETKIR_R08176, A0A7L0QFR1)
